Glycogen metabolism in Phycomyces blakesleeanus NRRL 1555(-)

Class: Glycan biosynthesis. Proteins placed by automatic annotation (unreviewed entries).

Other members. Genes: PHYBLDRAFT_186111 (A0A167NJ81), PHYBLDRAFT_32569 (A0A167P3M4)
